Organism: Rattus norvegicus (translated from human by orthology)

Regulation collected from pathway and interaction resources:
- Rnf20 activates [this gene product] [HINT, IntAct, SPIKE; PMID 16307923, 19410543, 27569044, 30649429, 33961781, 35271311, 37633270, 38519511, 21362549]
- A6J4J4 activates [this gene product] [PhosphoSite, REACH, SIGNOR, Sparser, iPTMnet; PMID 17478428, 26184323, 33199825, 21362549, 21763684]
- Atr acts on [this gene product] [SPIKE; PMID 18077418]
- Yy1 induces transcription of [this gene product] [DoRothEA-A, HOCOMOCO, JASPAR, ORegAnno, DoRothEA confidence A; PMID 22951020]
- Phosphorylation at Ser820 by A6J4J4 [PhosphoSite]
- Phosphorylation at Ser854 by A6J4J4 [PhosphoSite]
- Binding partners, no direction known: A6IN95 [HPRD, SPIKE; PMID 16189514]; Ncbp1 [HINT, HPRD, HuRI, IntAct, SPIKE; PMID 35271311, 16189514, 32296183]; Rb1 [ELM, HPRD, LMPID, Lit-BM-17; PMID 10944455]; Sfr1 [HINT, IntAct; PMID 33961781, 25416956]; Ube2l6 [HPRD, SPIKE; PMID 12121982, 16189514]

Target: Rnf40
Identifier: Q8CJB9
Protein name: E3 ubiquitin-protein ligase BRE1B